Cytoskeleton organisation > microtubular network > microtubule dynamics
Trifolium pratense, MapMan bin assignment (PLAZA 5.0)

Identifier: 20.1.5
Parent bin: Cytoskeleton organisation > microtubular network
Child terms with annotated genes: Cytoskeleton organisation > microtubular network > microtubule dynamics > microtubule (MT) plus-end-tracking (7); Cytoskeleton organisation > microtubular network > microtubule dynamics > microtubule-stabilizing factor (WDL) (7); Cytoskeleton organisation > microtubular network > microtubule dynamics > microtubule growth pause state regulator (SPR2) (1); Cytoskeleton organisation > microtubular network > microtubule dynamics > cortical microtubule organisation (10)

Cytoskeleton organisation > microtubular network > microtubule dynamics > microtubule (MT) plus-end-tracking (7):
- TPR.G11958
- TPR.G24467
- TPR.G26873
- TPR.G30247
- TPR.G34738
- TPR.G36939
- TPR.G588

Cytoskeleton organisation > microtubular network > microtubule dynamics > microtubule-stabilizing factor (WDL) (7):
TPR.G15675, TPR.G17781, TPR.G21246, TPR.G27196, TPR.G3101, TPR.G34436, TPR.G6941

Cytoskeleton organisation > microtubular network > microtubule dynamics > microtubule growth pause state regulator (SPR2) (1):
TPR.G16589

Cytoskeleton organisation > microtubular network > microtubule dynamics > cortical microtubule organisation (10):
TPR.G13569 TPR.G16159 TPR.G16257 TPR.G25803 TPR.G26799 TPR.G27714 TPR.G34245 TPR.G37430 TPR.G6594 TPR.G7853
